7-cyano-7-deazaguanine biosynthesis in Paraburkholderia caballeronis

Class: Purine metabolism. Proteins placed by automatic annotation (unreviewed entries).

Member: 6-carboxytetrahydropterin synthase (EC 4.1.2.50). Genes: SAMN05192542_101150 (A0A1H7F3P0), SAMN05192542_102220 (A0A1H7HCY1)
  7,8-dihydroneopterin 3'-triphosphate + H2O = 6-carboxy-5,6,7,8-tetrahydropterin + triphosphate + acetaldehyde + 2 H(+) [RHEA:27966]
Member: 7-carboxy-7-deazaguanine synthase (EC 4.3.99.3). Genes: queE (SAMN05192542_102219, A0A1H7HCU2)
  6-carboxy-5,6,7,8-tetrahydropterin + H(+) = 7-carboxy-7-carbaguanine + NH4(+) [RHEA:27974]
Member: 7-cyano-7-deazaguanine synthase (EC 6.3.4.20). Genes: queC (SAMN05192542_102218, A0A1H7HE20)
  7-carboxy-7-carbaguanine + NH4(+) + 2 ATP = 7-cyano-7-carbaguanine + 2 AMP + 2 diphosphate + 2 H(+) [RHEA:27982]
